Organism: Vulgatibacter incomptus DSM 27710, genome GCF_001263175.1 (Myxococcota); 10 of 12 orthologous groups of one pathway present.

- ArgJ, Glutamate N-acetyltransferase (ornithine transacetylase) (COG1364; EC 2.3.1.1;EC 2.3.1.35): AKJ08_RS03930 (WP_050724864.1, 705 aa)
- ArgB, N-acetylglutamate kinase (COG0548; EC 2.7.2.8): AKJ08_RS03930 (WP_050724864.1, 705 aa), AKJ08_RS13240 (WP_050726498.1, 278 aa)
- ArgC, N-acetyl-gamma-glutamylphosphate reductase (COG0002; EC 1.2.1.38): AKJ08_RS03925 (WP_050724863.1, 345 aa), AKJ08_RS13245 (WP_050726499.1, 350 aa)
- ArgD, Acetylornithine aminotransferase (COG4992; EC 2.6.1.11;EC 2.6.1.17): AKJ08_RS00800 (WP_205624754.1, 398 aa)
- ArgE, Acetylornithine deacetylase (COG0624; EC 3.5.1.16): AKJ08_RS08910 (WP_050725742.1, 446 aa), AKJ08_RS13215 (WP_050726493.1, 459 aa), AKJ08_RS14155 (WP_050726661.1, 448 aa)
- CarA, Carbamoylphosphate synthase small subunit (COG0505; EC 6.3.5.5): AKJ08_RS06920 (WP_050725395.1, 373 aa), AKJ08_RS09040 (WP_050725765.1, 378 aa)
- CarB, Carbamoylphosphate synthase large subunit (COG0458; EC 6.3.5.5): AKJ08_RS04305 (WP_050724937.1, 1073 aa), AKJ08_RS09035 (WP_050725764.1, 1078 aa)
- ArgF, Ornithine carbamoyltransferase (COG0078; EC 2.1.3.3): AKJ08_RS00805 (WP_050724320.1, 311 aa)
- ArgG, Argininosuccinate synthase (COG0137; EC 6.3.4.5): AKJ08_RS03940 (WP_050724866.1, 399 aa)
- ArgH, Argininosuccinate lyase (COG0165; EC 4.3.2.1): AKJ08_RS03945 (WP_050724867.1, 480 aa)
Not found in this genome: ArgA (COG1246), ArgD (COG0160)

Pathway or system: Arginine biosynthesis.
